One subsystem of EMBL GEMs Asanoa ishikariensis DSM 44718, a genome-scale metabolic model of Asanoa ishikariensis DSM 44718: 4 reactions and 1 gene.
The model file names no subsystems; reactions are grouped by the subsystem or pathway that their identifiers have in BiGG, VMH, KEGG or MetaCyc, so a group may be only a fragment of its pathway.

1. DCPDPS
   Farnesyl diphosphate + 7 Isopentenyl diphosphate → 7 Diphosphate + (E,E,E,E,E,E,E,Z,Z) Decaprenyl diphosphate  (cytosol)

2. UDPDPS2
   Isopentenyl diphosphate + (E,E,E,E,E,E,E,Z,Z) Decaprenyl diphosphate → Diphosphate + Undecaprenyl diphosphate  (cytosol)
   Genes: WP_090789542.1

3. Decaprenyl synthase, EC 2.5.1.91
   Farnesyl diphosphate + 7 Isopentenyl diphosphate → 7 Diphosphate + All trans Decaprenyl diphosphate  (cytosol)

4. Undecaprenyl-diphosphate synthase
   Isopentenyl diphosphate + All trans Decaprenyl diphosphate → Diphosphate + Undecaprenyl diphosphate  (cytosol)
   Genes: WP_090789542.1

Subsystem: Polyprenyl Metabolism